Organism: Vanilla planifolia
Source: MapMan bin assignment (PLAZA 5.0)

Isoamylase (1):
HPP92_005984

MapMan bin: Carbohydrate metabolism > starch metabolism > degradation > hydrolysis and phosphorolysis > starch-debranching activities
Identifier: 3.2.3.3.2
Parent bin: Carbohydrate metabolism > starch metabolism > degradation > hydrolysis and phosphorolysis
Child terms with annotated genes: Carbohydrate metabolism > starch metabolism > degradation > hydrolysis and phosphorolysis > starch-debranching activities > isoamylase (ISA3) (1)
